Thiamine diphosphate biosynthesis in Methanobacterium formicicum

Class: Cofactor biosynthesis. Proteins placed by automatic annotation (unreviewed entries).

Sub-pathway: thiamine diphosphate from thiamine phosphate
Step 1 of 1: thiamine-phosphate kinase (EC 2.7.4.16). Genes: thiL (MB9_2322, A0A090I649)
  thiamine phosphate + ATP = thiamine diphosphate + ADP [RHEA:15913]

Not placed at a step:
Member: tRNA uracil 4-sulfurtransferase (EC 2.8.1.4). Genes: thiI (MB9_0965, A0A089ZBI3)
  [ThiI sulfur-carrier protein]-S-sulfanyl-L-cysteine + a uridine in tRNA + 2 reduced [2Fe-2S]-[ferredoxin] + ATP + H(+) = [ThiI sulfur-carrier protein]-L-cysteine + a 4-thiouridine in tRNA + 2 oxidized [2Fe-2S]-[ferredoxin] + AMP + diphosphate [RHEA:24176]
  [ThiS sulfur-carrier protein]-C-terminal Gly-Gly-AMP + S-sulfanyl-L-cysteinyl-[cysteine desulfurase] + AH2 = [ThiS sulfur-carrier protein]-C-terminal-Gly-aminoethanethioate + L-cysteinyl-[cysteine desulfurase] + A + AMP + 2 H(+) [RHEA:43340]
Member: phosphomethylpyrimidine synthase (EC 4.1.99.17). Genes: thiC1 (MB9_0122, A0A090I938), thiC2 (MB9_0188, A0A0S4FPM9)
  5-amino-1-(5-phospho-beta-D-ribosyl)imidazole + S-adenosyl-L-methionine = 4-amino-2-methyl-5-(phosphooxymethyl)pyrimidine + CO + 5'-deoxyadenosine + formate + L-methionine + 3 H(+) [RHEA:24840]
Member: sulfide-dependent adenosine diphosphate thiazole synthase (EC 2.4.2.59). Genes: thi4 (MB9_0964, A0A089ZDP0), thi4 (MB9_1749, A0A089ZH11)
  hydrogen sulfide + glycine + NAD(+) = ADP-5-ethyl-4-methylthiazole-2-carboxylate + nicotinamide + 3 H2O + H(+) [RHEA:55704]
